# Eya1
Organism: Mus musculus (translated from human by orthology)
Modification: dephosphorylation
Protein name: Protein phosphatase EYA1

Substrates and sites (the sources may list a subunit or partner of the modifying enzyme):
H2ax: Tyr143 [DEPOD; PMID 19234442, 19351884]